Organism: Pilimelia anulata. Proteins placed by automatic annotation (unreviewed entries).

Other members. Genes: acuC (GCM10010123_04500, A0A8J3B1S0)

Pathway: acetoin degradation (ketone degradation) in Pilimelia anulata.
